Pathway: Folate biosynthesis - Xanthomonas fragariae
KEGG pathway xfr00790
Organism: Xanthomonas fragariae (Prokaryotes > Bacteria > other Gammaproteobacteria > Xanthomonas)
Derived from the reference map by orthology, which does not show that the pathway is active here.
Class: Metabolism > Metabolism of cofactors and vitamins

## Tetrahydrofolate biosynthesis, GTP => THF (module M00126, complete in this genome)
1) GTP => Formamidopyrimidine nucleoside triphosphate. GTP + H2O <=> Formamidopyrimidine nucleoside triphosphate (R00428, EC 3.5.4.16). Catalysed by GTP cyclohydrolase IA: BER92_19125.
2) Formamidopyrimidine nucleoside triphosphate => 2,5-Diaminopyrimidine nucleoside triphosphate. Formamidopyrimidine nucleoside triphosphate + H2O <=> 2,5-Diaminopyrimidine nucleoside triphosphate + Formate (R05046, EC 3.5.4.16). Catalysed by GTP cyclohydrolase IA: BER92_19125.
3) 2,5-Diaminopyrimidine nucleoside triphosphate <=> 2,5-Diamino-6-(5'-triphosphoryl-3',4'-trihydroxy-2'-oxopentyl)-amino-4-oxopyrimidine (R05048, EC 3.5.4.16). Catalysed by GTP cyclohydrolase IA: BER92_19125.
4) 2,5-Diamino-6-(5'-triphosphoryl-3',4'-trihydroxy-2'-oxopentyl)-amino-4-oxopyrimidine => 7,8-Dihydroneopterin 3'-triphosphate. 7,8-Dihydroneopterin 3'-triphosphate + H2O <=> 2,5-Diamino-6-(5'-triphosphoryl-3',4'-trihydroxy-2'-oxopentyl)-amino-4-oxopyrimidine (R04639, EC 3.5.4.16). Catalysed by GTP cyclohydrolase IA: BER92_19125.
5) 7,8-Dihydroneopterin 3'-triphosphate => Dihydroneopterin phosphate. Reaction R04638. No gene is listed for this step.
6) Dihydroneopterin phosphate => 7,8-Dihydroneopterin. Reaction R04621. No gene is listed for this step.
* Alternative to steps 5-6: 7,8-Dihydroneopterin 3'-triphosphate => 7,8-Dihydroneopterin. 7,8-Dihydroneopterin 3'-triphosphate + 3 H2O <=> 7,8-Dihydroneopterin + 3 Orthophosphate (R04620, EC 3.1.3.1). Catalysed by alkaline phosphatase: BER92_12705.
7) 7,8-Dihydroneopterin => 6-(Hydroxymethyl)-7,8-dihydropterin. 7,8-Dihydroneopterin <=> Glycolaldehyde + 6-(Hydroxymethyl)-7,8-dihydropterin (R03504, EC 4.1.2.25). Catalysed by 7,8-dihydroneopterin aldolase/epimerase/oxygenase: BER92_18220.
8) 6-(Hydroxymethyl)-7,8-dihydropterin => 6-Hydroxymethyl-7,8-dihydropterin diphosphate. ATP + 6-(Hydroxymethyl)-7,8-dihydropterin <=> AMP + 6-Hydroxymethyl-7,8-dihydropterin diphosphate (R03503, EC 2.7.6.3). Catalysed by 2-amino-4-hydroxy-6-hydroxymethyldihydropteridine diphosphokinase: BER92_02900, BER92_10840.
9) From the product of step 7: 6-(Hydroxymethyl)-7,8-dihydropterin => Dihydropteroate. 6-(Hydroxymethyl)-7,8-dihydropterin + 4-Aminobenzoate <=> Dihydropteroate + H2O (R03066, EC 2.5.1.15). Catalysed by dihydropteroate synthase: BER92_11180.
10) From the product of step 8: 6-Hydroxymethyl-7,8-dihydropterin diphosphate => Dihydropteroate. 6-Hydroxymethyl-7,8-dihydropterin diphosphate + 4-Aminobenzoate <=> Diphosphate + Dihydropteroate (R03067, EC 2.5.1.15). Catalysed by dihydropteroate synthase: BER92_11180.
11) Dihydropteroate => Dihydrofolate. ATP + Dihydropteroate + L-Glutamate <=> ADP + Orthophosphate + Dihydrofolate (R02237, EC 6.3.2.12, 6.3.2.17). Catalysed by dihydrofolate synthase / folylpolyglutamate synthase: BER92_15375.
12) Dihydrofolate <=> Tetrahydrofolate. Tetrahydrofolate + NAD+ <=> Dihydrofolate + NADH + H+ (R00936, EC 1.5.1.3). Catalysed by dihydrofolate reductase: BER92_04720. Alternatively: Tetrahydrofolate + NADP+ <=> Dihydrofolate + NADPH + H+ (R00939, EC 1.5.1.3). Catalysed by dihydrofolate reductase: BER92_04720.

## PreQ1 biosynthesis, GTP => 7-Aminomethyl-7-deazaguanine (module M00988, complete in this genome)
1) GTP => Formamidopyrimidine nucleoside triphosphate. Reaction R00428 (BER92_19125), as in step 1 of module M00126.
2) Formamidopyrimidine nucleoside triphosphate => 2,5-Diaminopyrimidine nucleoside triphosphate. Reaction R05046 (BER92_19125), as in step 2 of module M00126.
3) 2,5-Diaminopyrimidine nucleoside triphosphate => 2,5-Diamino-6-(5'-triphosphoryl-3',4'-trihydroxy-2'-oxopentyl)-amino-4-oxopyrimidine. Reaction R05048 (BER92_19125), as in step 3 of module M00126.
4) 2,5-Diamino-6-(5'-triphosphoryl-3',4'-trihydroxy-2'-oxopentyl)-amino-4-oxopyrimidine => 7,8-Dihydroneopterin 3'-triphosphate. Reaction R04639 (BER92_19125), as in step 4 of module M00126.
5) 7,8-Dihydroneopterin 3'-triphosphate => 6-Carboxy-5,6,7,8-tetrahydropterin. 7,8-Dihydroneopterin 3'-triphosphate + H2O <=> 6-Carboxy-5,6,7,8-tetrahydropterin + Acetaldehyde + Triphosphate (R09959, EC 4.1.2.50). Catalysed by 6-pyruvoyltetrahydropterin/6-carboxytetrahydropterin synthase: BER92_15745.
6) 6-Carboxy-5,6,7,8-tetrahydropterin => 7-Carboxy-7-carbaguanine. 6-Carboxy-5,6,7,8-tetrahydropterin <=> 7-Carboxy-7-carbaguanine + Ammonia (R10002, EC 4.3.99.3). Catalysed by 7-carboxy-7-deazaguanine synthase: BER92_14420.
7) 7-Carboxy-7-carbaguanine => 7-Cyano-7-carbaguanine. 2 ATP + Ammonia + 7-Carboxy-7-carbaguanine <=> 2 AMP + 2 Diphosphate + 7-Cyano-7-carbaguanine (R09978, EC 6.3.4.20). Catalysed by 7-cyano-7-deazaguanine synthase: BER92_04055.
8) 7-Cyano-7-carbaguanine => 7-Aminomethyl-7-carbaguanine. 7-Aminomethyl-7-carbaguanine + 2 NADP+ <=> 7-Cyano-7-carbaguanine + 2 NADPH + 2 H+ (R07605, EC 1.7.1.13). Catalysed by 7-cyano-7-deazaguanine reductase: BER92_00280.

## Molybdenum cofactor biosynthesis, GTP => molybdenum cofactor (module M00880, complete in this genome)
1) GTP => (8S)-3',8-Cyclo-7,8-dihydroguanosine 5'-triphosphate. GTP + S-Adenosyl-L-methionine + Reduced acceptor <=> (8S)-3',8-Cyclo-7,8-dihydroguanosine 5'-triphosphate + 5'-Deoxyadenosine + L-Methionine + Acceptor (R09394, EC 4.1.99.22). Catalysed by GTP 3',8-cyclase: BER92_14115.
2) (8S)-3',8-Cyclo-7,8-dihydroguanosine 5'-triphosphate => Precursor Z. (8S)-3',8-Cyclo-7,8-dihydroguanosine 5'-triphosphate + H2O <=> Precursor Z + Diphosphate (R11372, EC 4.6.1.17). Catalysed by cyclic pyranopterin monophosphate synthase: BER92_14110.
3) Precursor Z => Molybdopterin. Precursor Z + 2 Thiocarboxy-[sulfur-carrier protein] <=> Molybdopterin + 2 Sulfur-carrier protein (R09395, EC 2.8.1.12). Catalysed by molybdopterin synthase catalytic subunit: BER92_14100.
4) Molybdopterin => Adenylated molybdopterin. ATP + Molybdopterin <=> Diphosphate + Adenylated molybdopterin (R09726, EC 2.7.7.75). Catalysed by molybdopterin adenylyltransferase: BER92_05015.
5) Adenylated molybdopterin => Molybdoenzyme molybdenum cofactor. Adenylated molybdopterin + Molybdate <=> Molybdoenzyme molybdenum cofactor + AMP + H2O (R09735, EC 2.10.1.1). Catalysed by molybdopterin molybdotransferase: BER92_10035, BER92_10060.

## Further reactions
* GTP => 2,5-Diamino-6-(5-phospho-D-ribosylamino)pyrimidin-4(3H)-one. GTP + 4 H2O <=> Formate + 2,5-Diamino-6-(5-phospho-D-ribosylamino)pyrimidin-4(3H)-one + 2 Orthophosphate (R00425, EC 3.5.4.25). Catalysed by GTP cyclohydrolase II: BER92_00945; 3,4-dihydroxy 2-butanone 4-phosphate synthase / GTP cyclohydrolase II: BER92_02375.
* 7,8-Dihydroneopterin 3'-triphosphate => 6-Pyruvoyltetrahydropterin. 7,8-Dihydroneopterin 3'-triphosphate <=> 6-Pyruvoyltetrahydropterin + Triphosphate (R04286, EC 4.2.3.12). Catalysed by 6-pyruvoyltetrahydropterin/6-carboxytetrahydropterin synthase: BER92_15745.
* 7,8-Dihydroneopterin => 7,8-Dihydroxanthopterin. 7,8-Dihydroneopterin + Oxygen <=> 7,8-Dihydroxanthopterin + Formate + Glycolaldehyde (R11037, EC 1.13.11.81). Catalysed by 7,8-dihydroneopterin aldolase/epimerase/oxygenase: BER92_18220.
* 7,8-Dihydroneopterin <=> 7,8-Dihydromonapterin (R11073, EC 5.1.99.8). Catalysed by 7,8-dihydroneopterin aldolase/epimerase/oxygenase: BER92_18220.
* Dihydrofolate <=> Folate. Dihydrofolate + NAD+ <=> Folate + NADH + H+ (R02235, EC 1.5.1.3). Catalysed by dihydrofolate reductase: BER92_04720.
* Folate => Tetrahydrofolate. Tetrahydrofolate + 2 NAD+ <=> Folate + 2 NADH + 2 H+ (R00937, EC 1.5.1.3). Catalysed by dihydrofolate reductase: BER92_04720.
* Tetrahydrofolate <=> THF-L-glutamate. ATP + Tetrahydrofolate + L-Glutamate <=> ADP + Orthophosphate + THF-L-glutamate (R00942, EC 6.3.2.17). Catalysed by dihydrofolate synthase / folylpolyglutamate synthase: BER92_15375.
* Folate => Tetrahydrofolate. Tetrahydrofolate + 2 NADP+ <=> Folate + 2 NADPH + 2 H+ (R00940, EC 1.5.1.3). Catalysed by dihydrofolate reductase: BER92_04720.
* Dihydrofolate <=> Folate. Dihydrofolate + NADP+ <=> Folate + NADPH + H+ (R02236, EC 1.5.1.3). Catalysed by dihydrofolate reductase: BER92_04720.
* Tetrahydrobiopterin => 4a-Hydroxytetrahydrobiopterin. L-Phenylalanine + Tetrahydrobiopterin + Oxygen <=> L-Tyrosine + 4a-Hydroxytetrahydrobiopterin (R07211, EC 1.14.16.1). Catalysed by phenylalanine-4-hydroxylase: BER92_18745.
* 4a-Hydroxytetrahydrobiopterin => Dihydrobiopterin. 4a-Hydroxytetrahydrobiopterin <=> Dihydrobiopterin + H2O (R04734, EC 4.2.1.96). Catalysed by 4a-hydroxytetrahydrobiopterin dehydratase: BER92_09685.
* 7,8-Dihydrobiopterin => Tetrahydrobiopterin. Tetrahydrobiopterin + NADP+ <=> 7,8-Dihydrobiopterin + NADPH + H+ (R11765, EC 1.5.1.3, 1.5.1.33). Catalysed by dihydrofolate reductase: BER92_04720; pteridine reductase: BER92_02905.
* Molybdoenzyme molybdenum cofactor => Guanylyl molybdenum cofactor. Molybdoenzyme molybdenum cofactor + GTP <=> Guanylyl molybdenum cofactor + Diphosphate (R11581, EC 2.7.7.77). Catalysed by molybdenum cofactor guanylyltransferase: BER92_10030.
* Molybdoenzyme molybdenum cofactor => Cytidylyl molybdenum cofactor. Molybdoenzyme molybdenum cofactor + CTP <=> Cytidylyl molybdenum cofactor + Diphosphate (R11582, EC 2.7.7.76). Catalysed by molybdenum cofactor cytidylyltransferase: BER92_13335.
* Biopterin => Tetrahydrobiopterin. Tetrahydrobiopterin + 2 NADP+ <=> Biopterin + 2 NADPH + 2 H+ (R01812, EC 1.5.1.33). Catalysed by pteridine reductase: BER92_02905.
* Biopterin => 7,8-Dihydrobiopterin. 7,8-Dihydrobiopterin + NADP+ <=> Biopterin + NADPH + H+ (R12644, EC 1.5.1.33). Catalysed by pteridine reductase: BER92_02905.
* Chorismate => 4-Amino-4-deoxychorismate. Chorismate + 2 L-Glutamine + H2O <=> 4-Amino-4-deoxychorismate + 2 L-Glutamate + Ammonia (R12939, EC 2.6.1.123). Catalysed by 4-amino-4-deoxychorismate synthase (2-amino-4-deoxychorismate-forming) component I: BER92_13990.
* THF-polyglutamate <=> THF-polyglutamate. ATP + THF-polyglutamate(n) + L-Glutamate <=> ADP + Orthophosphate + THF-polyglutamate(n+1) (R04241, EC 6.3.2.17). Catalysed by dihydrofolate synthase / folylpolyglutamate synthase: BER92_15375.

## Compounds on the reference map, across all species
GTP; Tetrahydrofolate; 5-Phospho-alpha-D-ribose 1-diphosphate; 4-Hydroxybenzoate; Chorismate; Glycolaldehyde; Dihydrobiopterin; Tetrahydrobiopterin; Dihydrofolate; Folate; 4-Aminobenzoate; Sepiapterin; Dihydropteroate; 5,6,7,8-Tetrahydromethanopterin; 6-(Hydroxymethyl)-7,8-dihydropterin; 2,5-Diamino-6-(5-phospho-D-ribosylamino)pyrimidin-4(3H)-one; Pyrimidodiazepine; 7,8-Dihydrobiopterin; THF-polyglutamate; 6-Pyruvoyltetrahydropterin; 6-Lactoyl-5,6,7,8-tetrahydropterin; 6-Hydroxymethyl-7,8-dihydropterin diphosphate; 7,8-Dihydroneopterin; 7,8-Dihydroneopterin 3'-triphosphate; Formamidopyrimidine nucleoside triphosphate; 2,5-Diaminopyrimidine nucleoside triphosphate; Molybdopterin; Dihydroneopterin phosphate; Neopterin; 7,8-Dihydromethanopterin; 2,5-Diamino-6-(5'-triphosphoryl-3',4'-trihydroxy-2'-oxopentyl)-amino-4-oxopyrimidine; Biopterin; THF-L-glutamate; 4-Amino-4-deoxychorismate; 4a-Hydroxytetrahydrobiopterin; 7-Cyano-7-carbaguanine; 7-Aminomethyl-7-carbaguanine; Molybdoenzyme molybdenum cofactor; Precursor Z; Tetrahydrosarcinapterin; Adenylated molybdopterin; Guanylyl molybdenum cofactor; 6-Carboxy-5,6,7,8-tetrahydropterin; 7-Carboxy-7-carbaguanine; L-threo-Tetrahydrobiopterin; 4-(beta-D-Ribofuranosyl)aniline 5'-phosphate; N-[(7,8-Dihydropterin-6-yl)methyl]-4-(beta-D-ribofuranosyl)aniline 5'-phosphate; 7,8-Dihydroneopterin 2'-phosphate; 7,8-Dihydroneopterin 2',3'-cyclic phosphate; 5,6,7,8-Tetrahydromonapterin; 7,8-Dihydromonapterin; 7,8-Dihydroxanthopterin; 7,8-Dihydromonapterin 3'-triphosphate; 4-(beta-D-Ribofuranosyl)phenol 5'-phosphate; (8S)-3',8-Cyclo-7,8-dihydroguanosine 5'-triphosphate; Cytidylyl molybdenum cofactor; Thio-molybdenum cofactor; 6-(1'-Hydroxy-2'-oxopropyl)-tetrahydropterin

## Modules complete in this genome
* Tetrahydrofolate biosynthesis, GTP => THF (M00126)
* Molybdenum cofactor biosynthesis, GTP => molybdenum cofactor (M00880)
* PreQ1 biosynthesis, GTP => 7-Aminomethyl-7-deazaguanine (M00988)

## Related pathways
* Purine metabolism; Benzoate degradation; Phenylalanine, tyrosine and tryptophan biosynthesis; One carbon pool by folate; Methane metabolism
